Organism: Methanimicrococcus blatticola. Proteins placed by automatic annotation (unreviewed entries).

Sub-pathway: sirohydrochlorin from precorrin-2
Step 1 of 1: precorrin-2 dehydrogenase (EC 1.3.1.76). Genes: C7391_0986 (A0A484F628)
  precorrin-2 + NAD(+) = sirohydrochlorin + NADH + 2 H(+) [RHEA:15613]

Pathway: siroheme biosynthesis (porphyrin-containing compound metabolism) in Methanimicrococcus blatticola.
